Organism: Epidermidibacterium keratini. Proteins placed by automatic annotation (unreviewed entries).

Sub-pathway: NH(3) and pyruvate from L-alanine
Step 1 of 1: alanine dehydrogenase (EC 1.4.1.1). Genes: ald (EK0264_00505, A0A7L4YH33)
  L-alanine + NAD(+) + H2O = pyruvate + NH4(+) + NADH + H(+) [RHEA:18405]

Pathway: L-alanine degradation via dehydrogenase pathway (amino-acid degradation) in Epidermidibacterium keratini.
